Organism: Dysgonomonas mossii DSM 22836. Proteins placed by automatic annotation (unreviewed entries).

Sub-pathway: dUMP from dCTP (dUTP route)
Step 2 of 2: dUTP diphosphatase (EC 3.6.1.23). Genes: dut (HMPREF9456_02470, F8X2H8)
  dUTP + H2O = dUMP + diphosphate + H(+) [RHEA:10248]

Pathway: dUMP biosynthesis (pyrimidine metabolism) in Dysgonomonas mossii DSM 22836.
